# Nucleotide metabolism > pyrimidines > phosphotransfers

Organism: Musa acuminata
Source: MapMan bin assignment (PLAZA 5.0)

Nucleotide metabolism > pyrimidines > phosphotransfers > uridylate kinase (5):
Ma04_g12240, Ma04_g11610, Ma03_g28550, Ma10_g07630, Ma04_g18630

Nucleotide metabolism > pyrimidines > phosphotransfers > plastidial UMP kinase (PUMPKIN) (1):
Ma10_g15890

Identifier: 6.2.3
Parent bin: Nucleotide metabolism > pyrimidines
Child terms with annotated genes: Nucleotide metabolism > pyrimidines > phosphotransfers > uridylate kinase (5); Nucleotide metabolism > pyrimidines > phosphotransfers > plastidial UMP kinase (PUMPKIN) (1)
